Pathway: beta-Lactam resistance - Paenibacillus ihbetae
KEGG pathway pib01501
Organism: Paenibacillus ihbetae (Prokaryotes > Bacteria > Bacilli > Paenibacillus)
Genes are placed on KEGG's reference pathway by orthology. The organism may not use every step.
Only part of this genome's gene assignments is listed here.
Class: Human Diseases > Drug resistance: antimicrobial

The beta-lactam antibiotics are the most widely used group of antibiotics, which exert their effect by interfering with the structural crosslinking of peptidoglycans in bacterial cell walls. Over the past decades, a rapid increase in the number of beta-lactam-resistant clinical isolates is observed. Bacterial resistance to beta-lactam antibiotics can be achieved by any of the following strategies: producing inactivating enzymes called beta-lactamases, altering the beta-lactam targets of penicillin-binding proteins (PBPs), reducing transport of beta-lactams into the periplasmic space via changes in porins, and using the mechanisms for exclusion of beta-lactams by way of efflux pumps. Resistance may result from intrinsic properties of organisms, through gene mutations, and through plasmid- and transposon-specified genes.

Interactions and regulation (reference wiring, genes placed by orthology)
* Key: -> activation, -| inhibition, => induced expression, =| repressed expression, --- binding, -+- dissociation, ..> indirect effect, -/- lost interaction, ... state change.
* BBD41_10085 [penP] -| beta-Lactam antibiotics
* beta-Lactam antibiotics -| BBD41_05335 [pbp1b]; BBD41_03420 [pbp2A]; BBD41_23825 [mrdA]; BBD41_21985 [abcA]
* beta-Lactam antibiotics -> BBD41_05900 [oppA] group (BBD41_05900 [oppA], BBD41_05895 [oppB], BBD41_05890 [oppC], BBD41_05885 [oppD], BBD41_05880 [oppF]) (indirect effect)
* BBD41_05900 [oppA] group -> BBD41_04725 [nagZ]/BBD41_25630 [nagZ] (indirect effect)

Genes
* BBD41_04725: glycoside hydrolase [K01207; EC 3.2.1.52]
* BBD41_25630: glycoside hydrolase family 3 [K01207; EC 3.2.1.52]
* BBD41_05335: carboxypeptidase [K03693]
* BBD41_23825: cell division protein FtsI [K05515; EC 3.4.16.4]
* BBD41_05880: oligopeptide ABC transporter ATP-binding protein OppF [K10823]
* BBD41_03420: penicillin-binding protein [K12555; EC 2.4.99.28, 3.4.16.4]
* BBD41_05900: peptide-binding protein [K15580]
* BBD41_05895: peptide ABC transporter permease [K15581]
* BBD41_05890: diguanylate cyclase [K15582]
* BBD41_05885: peptide ABC transporter ATP-binding protein [K15583]
* BBD41_10085: class A beta-lactamase [K17836; EC 3.5.2.6]
* BBD41_21985: multidrug ABC transporter permease [K18104; EC 7.6.2.2]

Modules complete in this genome
* beta-Lactam resistance, Bla system (M00627)
